PH01002776G0100 targets
Phyllostachys heterocycla, PlantRegMap

Method: promoter motif matches that lie in conserved elements or pass the FunTFBS conservation filter

Targets with a functional binding site (FunTFBS) (7):
PH01001601G0390, PH01001601G0380, PH01000362G0370, PH01000977G0180, PH01001587G0260, PH01000216G0790, PH01002971G0130

Targets with a motif in a conserved element (24):
PH01001016G0290, PH01000461G0050, PH01003057G0080, PH01000256G0230, PH01002931G0070, PH01002557G0220, PH01001024G0220, PH01001109G0380, PH01000054G0330, PH01001183G0400, PH01000478G0160, PH01000478G0180, PH01000058G0590, PH01000274G0230, PH01001184G0320, PH01005595G0040, PH01000000G2820, PH01001406G0500, PH01003243G0070, PH01000556G0620, PH01000493G0150, PH01001575G0120, PH01001743G0120, PH01000198G0970
